# Efferocytosis - Apis laboriosa (Himalayan honeybee)
KEGG pathway alab04148
Organism: Apis laboriosa (Himalayan honeybee) (Eukaryotes > Animals > Insects > Hymenoptera)
The steps and any description are KEGG's general ones. This genome's genes are matched to them by orthology.
Class: Cellular Processes > Transport and catabolism

Interactions and regulation (reference wiring, genes placed by orthology)
Key: -> activation, -| inhibition, => induced expression, =| repressed expression, --- binding, -+- dissociation, ..> indirect effect, -/- lost interaction, ... state change.
122720834 [ANO4] ... Phosphatidylserine
122712446 [XKR4_6_7] ... Phosphatidylserine
ATP8A/122713487 [ATP11] --- CDC50
ATP8A/122713487 [ATP11] ... Phosphatidylserine
Prostaglandin E2 -> 122711617 [PTGER4]
122711617 [PTGER4] -> CrebB (indirect effect)
drpr --- 122711078 [GULP1]
122711078 [GULP1] -> Mtl/Rac1/122718990 [RAC1]
Mtl/Rac1/122718990 [RAC1] -> ldd
hop phosphorylates rl
Dsor1 phosphorylates rl
rl => SERCA (indirect effect)
SERCA -| CaMKII (indirect effect)
CaMKII phosphorylates 122717314 [P38]
122717314 [P38] phosphorylates MAPk-Ak2
Crk -> mbc (binding/association)
mbc -> Mtl/Rac1/122718990 [RAC1]
Ced-12 --- mbc
Rab5 --- Vps8 group (Vps8, Vps11, Vps16A, dor, car)
Mkp3 -| rl
NAD+ -> Sirt1
Sirt1 -> exd
Vps11 group (Vps11, Vps16A, dor, car, Vps39, lt) --- Rab7

Genes
122715062: caspase-1-like [K04397; EC 3.4.22.60]
122720329: caspase-1-like [K04397; EC 3.4.22.60]
122720916: caspase-1-like [K04397; EC 3.4.22.60]
Sk2 (122720493): sphingosine kinase 2 [K04718; EC 2.7.1.91]
iPLA2-VIA (122711293): 85/88 kDa calcium-independent phospholipase A2 [K16343; EC 3.1.1.4]
ldd (122719914): glucosylceramide transporter ABCA12-like isoform X1 [K05641]
Tace (122717424): ADAM 17-like protease [K06059; EC 3.4.24.86]
122712815: disintegrin and metalloproteinase domain-containing protein 10-like isoform X1 [K06704; EC 3.4.24.81]
kuz (122712908): disintegrin and metalloproteinase domain-containing protein 10 isoform X1 [K06704; EC 3.4.24.81]
122719607: disintegrin and metalloproteinase domain-containing protein 10-like [K06704; EC 3.4.24.81]
sima (122715128): protein similar isoform X1 [K08268]
tgo (122717474): aryl hydrocarbon receptor nuclear translocator homolog isoform X1 [K09097]
hop (122714756): tyrosine-protein kinase hopscotch isoform X1 [K04447; EC 2.7.10.2]
rl (122712727): mitogen-activated protein kinase 1 [K04371; EC 2.7.11.24]
Dsor1 (122712800): dual specificity mitogen-activated protein kinase kinase dSOR1 [K04368; EC 2.7.12.2]
122711617: prostaglandin E2 receptor EP2 subtype isoform X1 [K04261]
CrebB (122716872): cyclic AMP-responsive element-binding protein 1 isoform X1 [K05870]
SERCA (122720958): calcium-transporting ATPase sarcoplasmic/endoplasmic reticulum type isoform X1 [K05853; EC 7.2.2.10]
CaMKII (122712573): calcium/calmodulin-dependent protein kinase type II alpha chain isoform X1 [K04515; EC 2.7.11.17]
122717314: mitogen-activated protein kinase p38b-like isoform X1 [K04441; EC 2.7.11.24]
MAPk-Ak2 (122720438): MAP kinase-activated protein kinase 2 isoform X1 [K04443; EC 2.7.11.1]
Mkp3 (122717025): dual specificity protein phosphatase Mpk3 [K04459; EC 3.1.3.16, 3.1.3.48]
122720834: anoctamin-4 isoform X1 [K19499]
122712446: XK-related protein 6-like [K26811]
ATP8A (122719805): probable phospholipid-transporting ATPase IA isoform X1 [K14802; EC 7.6.2.1]
122713487: phospholipid-transporting ATPase IF-like isoform X1 [K26934; EC 7.6.2.1]
CDC50 (122712802): cell cycle control protein 50A isoform X1 [K26935]
Fak (122719967): focal adhesion kinase 1 isoform X1 [K05725; EC 2.7.10.2]
Crk (122719456): adapter molecule Crk isoform X1 [K04438]
Ced-12 (122719749): engulfment and cell motility protein 1 isoform X1 [K12366]
mbc (122713735): dedicator of cytokinesis protein 1 isoform X1 [K13708]
122718990: ras-like GTP-binding protein RhoL isoform X1 [K04392]
Mtl (122712555): ras-related C3 botulinum toxin substrate 1 [K04392]
Rac1 (122714437): ras-related protein Rac1 [K04392]
Calr (122711574): calreticulin [K08057]
drpr (122713700): protein draper [K24068]
122711078: PTB domain-containing engulfment adapter protein 1-like [K23285]
Rab5 (122718998): ras-related protein Rab-5C [K07887, K07888]
Vps8 (122711549): vacuolar protein sorting-associated protein 8 homolog [K20178]
Vps11 (122711091): vacuolar protein sorting-associated protein 11 homolog isoform X1 [K20179]
Vps16A (122719746): vacuolar protein sorting-associated protein 16 homolog isoform X1 [K20180]
dor (122715592): vacuolar protein sorting-associated protein 18 homolog [K20181]
car (122718465): vacuolar protein sorting-associated protein 33A isoform X1 [K20182]
Rab14 (122713139): ras-related protein Rab-14 [K07881]
Vps39 (122713270): vam6/Vps39-like protein isoform X1 [K20183]
lt (122711373): vacuolar protein sorting-associated protein 41 homolog isoform X1 [K20184]
Rab7 (122716218): ras-related protein Rab-7a isoform X1 [K07897; EC 3.6.5.2]
122711956: arginase-1-like isoform X1 [K01476; EC 3.5.3.1]
arg (122711957): arginase, hepatic-like isoform X1 [K01476; EC 3.5.3.1]
122714394: ornithine decarboxylase 1-like [K01581; EC 4.1.1.17]
whd (122719282): carnitine O-palmitoyltransferase 1, liver isoform isoform X1 [K08765; EC 2.3.1.21]
RFeSP (122715426): cytochrome b-c1 complex subunit Rieske, mitochondrial isoform X1 [K00411; EC 7.1.1.8]
122720824: cytochrome b-c1 complex subunit Rieske, mitochondrial-like [K00411; EC 7.1.1.8]
Sirt1 (122719977): NAD-dependent protein deacetylase sirtuin-1 isoform X1 [K11411; EC 2.3.1.286]
exd (122716462): homeobox protein extradenticle isoform X1 [K09355]
122716117: lipase 1-like [K01052; EC 3.1.1.13]
122716993: lipase 3-like [K01052; EC 3.1.1.13]
122712256: gastric triacylglycerol lipase-like isoform X1 [K01052; EC 3.1.1.13]
122714425: lipase 3-like [K01052; EC 3.1.1.13]
122720714: phospholipase A2 group XV-like [K06129; EC 3.1.1.5]
Glut1 (122716668): glucose transporter type 1 [K07299]
122717730: solute carrier family 2, facilitated glucose transporter member 1-like isoform X1 [K07299]
122711751: tyrosine-protein phosphatase corkscrew-like isoform X1 [K07293; EC 3.1.3.48]
